Organism: Stutzerimonas nosocomialis. Proteins placed by automatic annotation (unreviewed entries).

Sub-pathway: dimethylallyl diphosphate from (2E)-4-hydroxy-3-methylbutenyl diphosphate
Step 1 of 1: 4-hydroxy-3-methylbut-2-enyl diphosphate reductase (EC 1.17.7.4). Genes: ispH (DN820_15670, A0A5R9QCZ1)
  isopentenyl diphosphate + 2 oxidized [2Fe-2S]-[ferredoxin] + H2O = (2E)-4-hydroxy-3-methylbut-2-enyl diphosphate + 2 reduced [2Fe-2S]-[ferredoxin] + 2 H(+) [RHEA:24488]
  dimethylallyl diphosphate + 2 oxidized [2Fe-2S]-[ferredoxin] + H2O = (2E)-4-hydroxy-3-methylbut-2-enyl diphosphate + 2 reduced [2Fe-2S]-[ferredoxin] + 2 H(+) [RHEA:24825]

Pathway: dimethylallyl diphosphate biosynthesis (isoprenoid biosynthesis) in Stutzerimonas nosocomialis.
